Pathway: Non-homologous end-joining - Tumebacillus algifaecis
KEGG pathway tab03450
Organism: Tumebacillus algifaecis (Prokaryotes > Bacteria > Bacilli > Tumebacillus)
The steps and any description are KEGG's general ones. This genome's genes are matched to them by orthology.
Class: Genetic Information Processing > Replication and repair

[Genes]
- CIG75_09935: Ku protein [K10979]
- CIG75_09940: hypothetical protein [K01971; EC 6.5.1.1]
- CIG75_09945: DNA polymerase domain-containing protein [K01971; EC 6.5.1.1]
